Organism: Sulfurospirillum deleyianum DSM 6946. Proteins placed by automatic annotation (unreviewed entries).

Sub-pathway: CMP-3-deoxy-D-manno-octulosonate from 3-deoxy-D-manno-octulosonate and CTP
Step 1 of 1: 3-deoxy-manno-octulosonate cytidylyltransferase (EC 2.7.7.38). Genes: kdsB (Sdel_1353, D1B2Q3)
  3-deoxy-alpha-D-manno-oct-2-ulosonate + CTP = CMP-3-deoxy-beta-D-manno-octulosonate + diphosphate [RHEA:23448]

Pathway: CMP-3-deoxy-D-manno-octulosonate biosynthesis (nucleotide-sugar biosynthesis) in Sulfurospirillum deleyianum DSM 6946.
